# Folate transport and metabolism - Clostridium septicum
KEGG pathway csep04981
Organism: Clostridium septicum (Prokaryotes > Bacteria > Clostridia > Clostridium)
Genes are placed on KEGG's reference pathway by orthology. The organism may not use every step.
Class: Organismal Systems > Digestive system

Genes:
  CP523_09435: 5-formyltetrahydrofolate cyclo-ligase [K01934; EC 6.3.3.2]
  CP523_07070: diacylglycerol kinase [K00287; EC 1.5.1.3]
  CP523_14295: serine hydroxymethyltransferase [K00600; EC 2.1.2.1]
  CP523_07065: thymidylate synthase [K00560; EC 2.1.1.45]
  CP523_12040: homocysteine methyltransferase [K00548; EC 2.1.1.13]
